FAD biosynthesis in Candidatus Ruthia magnifica str. Cm (Calyptogena magnifica)

Class: Cofactor biosynthesis. Proteins placed by automatic annotation (unreviewed entries).

Sub-pathway: FAD from FMN
Step 1 of 1: FAD synthase (EC 2.7.7.2); riboflavin kinase (EC 2.7.1.26). Genes: Rmag_0016 (A1AV63)
  FMN + ATP + H(+) = FAD + diphosphate [RHEA:17237]
  riboflavin + ATP = FMN + ADP + H(+) [RHEA:14357]
